Pathway: Galactose metabolism - Scardovia inopinata
KEGG pathway sij00052
Organism: Scardovia inopinata (Prokaryotes > Bacteria > Actinomycetota > Scardovia)
Derived from the reference map by orthology, which does not show that the pathway is active here.
Class: Metabolism > Carbohydrate metabolism

Galactose degradation, Leloir pathway, galactose => alpha-D-glucose-1P (module M00632, complete in this genome):
(1) D-Galactose <=> alpha-D-Galactose (R10619, EC 5.1.3.3). Catalysed by aldose 1-epimerase: SCIP_0859.
(2) alpha-D-Galactose => alpha-D-Galactose 1-phosphate. ATP + alpha-D-Galactose <=> ADP + alpha-D-Galactose 1-phosphate (R01092, EC 2.7.1.6). Catalysed by galactokinase: SCIP_1026.
(3) alpha-D-Galactose 1-phosphate + UDP-glucose <=> UDP-alpha-D-galactose + D-Glucose 1-phosphate. UDP-glucose + alpha-D-Galactose 1-phosphate <=> D-Glucose 1-phosphate + UDP-alpha-D-galactose (R00955, EC 2.7.7.12). Catalysed by UDPglucose--hexose-1-phosphate uridylyltransferase: SCIP_1027.
(4) UDP-alpha-D-galactose <=> UDP-glucose. UDP-glucose <=> UDP-alpha-D-galactose (R00291, EC 5.1.3.2). Catalysed by UDP-glucose 4-epimerase: SCIP_0413.

Further reactions:
* UDP-alpha-D-galactose <=> UDP-alpha-D-galactofuranose (R00505, EC 5.4.99.9). Catalysed by UDP-galactopyranose mutase: SCIP_1167.
* Lactose => alpha-D-Glucose + D-Galactose. Lactose + H2O <=> alpha-D-Glucose + D-Galactose (R01678, EC 3.2.1.23). Catalysed by beta-galactosidase: SCIP_1113.
* alpha-D-Glucose <=> alpha-D-Glucose 6-phosphate. ATP + alpha-D-Glucose <=> ADP + alpha-D-Glucose 6-phosphate (R01786, EC 2.7.1.2). Catalysed by glucokinase: SCIP_0769.
* Galactan => D-Galactose. Galactan + H2O <=> D-Galactose + Galactan (R01105, EC 3.2.1.23). Catalysed by beta-galactosidase: SCIP_1113; beta-galactosidase: SCIP_0263, SCIP_1054, SCIP_1187.
* alpha-D-Galactosyl-(1->3)-1D-myo-inositol <=> D-Galactose + myo-Inositol. alpha-D-Galactosyl-(1->3)-1D-myo-inositol + H2O <=> myo-Inositol + D-Galactose (R01194, EC 3.2.1.22). Catalysed by alpha-galactosidase: SCIP_0052.
* Raffinose => Sucrose. Raffinose + H2O <=> D-Galactose + Sucrose (R01103, EC 3.2.1.22). Catalysed by alpha-galactosidase: SCIP_0052.
* Sucrose => D-Glucose + D-Fructose. Sucrose + H2O <=> D-Fructose + D-Glucose (R00801, EC 3.2.1.10, 3.2.1.20, 3.2.1.26). Catalysed by oligo-1,6-glucosidase: SCIP_0057, SCIP_1422; alpha-glucosidase: SCIP_0456; beta-fructofuranosidase: SCIP_0373, SCIP_0430.
* Raffinose => Melibiose. Raffinose + H2O <=> Melibiose + D-Fructose (R02410, EC 3.2.1.26). Catalysed by beta-fructofuranosidase: SCIP_0373, SCIP_0430.
* Melibiose => D-Galactose + D-Glucose. Melibiose + H2O <=> D-Galactose + D-Glucose (R01101, EC 3.2.1.22). Catalysed by alpha-galactosidase: SCIP_0052.
* Stachyose => D-Galactose + Raffinose. Stachyose + H2O <=> Raffinose + D-Galactose (R03634, EC 3.2.1.22). Catalysed by alpha-galactosidase: SCIP_0052.
* Stachyose => D-Gal alpha 1->6D-Gal alpha 1->6D-Glucose. Stachyose + H2O <=> D-Gal alpha 1->6D-Gal alpha 1->6D-Glucose + D-Fructose (R03635, EC 3.2.1.26). Catalysed by beta-fructofuranosidase: SCIP_0373, SCIP_0430.
* D-Gal alpha 1->6D-Gal alpha 1->6D-Glucose => Melibiose + D-Galactose. D-Gal alpha 1->6D-Gal alpha 1->6D-Glucose + H2O <=> D-Galactose + Melibiose (R05549, EC 3.2.1.22). Catalysed by alpha-galactosidase: SCIP_0052.
* D-Glucose 1-phosphate <=> UDP-glucose. UTP + D-Glucose 1-phosphate <=> Diphosphate + UDP-glucose (R00289, EC 2.7.7.9). Catalysed by UTP--glucose-1-phosphate uridylyltransferase: SCIP_0699.
* D-Glucose 1-phosphate <=> alpha-D-Glucose 6-phosphate (R00959, EC 5.4.2.2). Catalysed by phosphoglucomutase: SCIP_0358.
* 3-beta-D-Galactosyl-sn-glycerol <=> Glycerol + D-Galactose. 3-beta-D-Galactosyl-sn-glycerol + H2O <=> D-Galactose + Glycerol (R01104, EC 3.2.1.22). Catalysed by alpha-galactosidase: SCIP_0052.
* Epimelibiose <=> D-Mannose + D-Galactose. Epimelibiose + H2O <=> D-Mannose + D-Galactose (R01329, EC 3.2.1.22). Catalysed by alpha-galactosidase: SCIP_0052.
* Melibiitol <=> D-Sorbitol + D-Galactose. Melibiitol + H2O <=> D-Sorbitol + D-Galactose (R02926, EC 3.2.1.22). Catalysed by alpha-galactosidase: SCIP_0052.

Modules complete in this genome:
* Galactose degradation, Leloir pathway, galactose => alpha-D-glucose-1P (M00632)
* UDP-Gal biosynthesis, Gal => UDP-Gal (M00554)
* UDP-Galf biosynthesis, UDP-Glc => UDP-Galf (M01004)
